Pentose phosphate pathway in Legionella waltersii

Class: Carbohydrate degradation. Proteins placed by automatic annotation (unreviewed entries).

Sub-pathway: D-ribose 5-phosphate from D-ribulose 5-phosphate (non-oxidative stage)
Step 1 of 1: ribose-5-phosphate isomerase (EC 5.3.1.6). Genes: rpiA (Lwal_2243, A0A0W1A5H8)
  aldehydo-D-ribose 5-phosphate = D-ribulose 5-phosphate [RHEA:14657]

Sub-pathway: D-ribulose 5-phosphate from D-glucose 6-phosphate (oxidative stage)
Step 1 of 3: glucose-6-phosphate dehydrogenase (NADP(+)) (EC 1.1.1.49); glucose-6-phosphate dehydrogenase [NAD(P)(+)] (EC 1.1.1.363). Genes: zwf (Lwal_2464, A0A0W1A2K8)
  D-glucose 6-phosphate + NADP(+) = 6-phospho-D-glucono-1,5-lactone + NADPH + H(+) [RHEA:15841]
Step 2 of 3: 6-phosphogluconolactonase (EC 3.1.1.31). Genes: pgl (Lwal_2465, A0A0W1A2E1)
  6-phospho-D-glucono-1,5-lactone + H2O = 6-phospho-D-gluconate + H(+) [RHEA:12556]
